Spermidine biosynthesis in Streptomyces armeniacus

Class: Amine and polyamine biosynthesis. Proteins placed by automatic annotation (unreviewed entries).

Sub-pathway: spermidine from putrescine
Step 1 of 1: spermidine synthase (EC 2.5.1.16). Genes: speE (DVA86_03215, A0A345XJI3)
  S-adenosyl 3-(methylsulfanyl)propylamine + putrescine = S-methyl-5'-thioadenosine + spermidine + H(+) [RHEA:12721]
